# Peptidoglycan biosynthesis - Cryobacterium arcticum
KEGG pathway cart00550
Organism: Cryobacterium arcticum (Prokaryotes > Bacteria > Actinomycetota > Cryobacterium)
Genes are placed on KEGG's reference pathway by orthology. The organism may not use every step.
Class: Metabolism > Glycan biosynthesis and metabolism

Peptidoglycan is a macromolecule made of long aminosugar strands cross-linked by short peptides. It forms the cell wall in bacteria surrounding the cytoplasmic membrane. The glycan strands are typically comprised of repeating N-acetylglucosamine (GlcNAc) and N-acetylmuramic acid (MurNAc) disaccharides. Each MurNAc is linked to a peptide of three to five amino acid residues. Disaccharide subunits are first assembled on the cytoplasmic side of the bacterial membrane on a polyisoprenoid anchor (lipid I and II). Polymerization of disaccharide subunits by transglycosylases and cross-linking of glycan strands by transpeptidases occur on the other side of the membrane. Bacterial cell wall biosynthesis inhibitors form a major class of antibiotics.

[Reactions]
UDP-N-acetyl-alpha-D-glucosamine => UDP-N-acetyl-3-(1-carboxyvinyl)-D-glucosamine. Phosphoenolpyruvate + UDP-N-acetyl-alpha-D-glucosamine <=> UDP-N-acetyl-3-(1-carboxyvinyl)-D-glucosamine + Orthophosphate (R00660, EC 2.5.1.7). Catalysed by UDP-N-acetylglucosamine 1-carboxyvinyltransferase: PA27867_2141.
UDP-N-acetyl-3-(1-carboxyvinyl)-D-glucosamine => UDP-N-acetylmuramate. UDP-N-acetylmuramate + NAD+ <=> UDP-N-acetyl-3-(1-carboxyvinyl)-D-glucosamine + NADH + H+ (R03191, EC 1.3.1.98). Catalysed by UDP-N-acetylmuramate dehydrogenase: PA27867_0293.
UDP-N-acetylmuramate => UDP-N-acetylmuramoyl-L-alanine. ATP + UDP-N-acetylmuramate + L-Alanine <=> ADP + Orthophosphate + UDP-N-acetylmuramoyl-L-alanine (R03193, EC 6.3.2.8). Catalysed by UDP-N-acetylmuramate--alanine ligase: PA27867_1584.
UDP-N-acetylmuramoyl-L-alanine => UDP-N-acetylmuramoyl-L-alanyl-D-glutamate. ATP + UDP-N-acetylmuramoyl-L-alanine + D-Glutamate <=> ADP + Orthophosphate + UDP-N-acetylmuramoyl-L-alanyl-D-glutamate (R02783, EC 6.3.2.9). Catalysed by UDP-N-acetylmuramoylalanine--D-glutamate ligase: PA27867_1581.
UDP-N-acetylmuramoyl-L-alanyl-gamma-D-glutamyl-L-lysine + D-Alanyl-D-alanine => UDPMurNAc(oyl-L-Ala-D-gamma-Glu-L-Lys-D-Ala-D-Ala). ATP + UDP-N-acetylmuramoyl-L-alanyl-gamma-D-glutamyl-L-lysine + D-Alanyl-D-alanine <=> ADP + Orthophosphate + UDPMurNAc(oyl-L-Ala-D-gamma-Glu-L-Lys-D-Ala-D-Ala) (R04573, EC 6.3.2.10). Catalysed by UDP-N-acetylmuramoyl-tripeptide--D-alanyl-D-alanine ligase: PA27867_1579.
UDPMurNAc(oyl-L-Ala-D-gamma-Glu-L-Lys-D-Ala-D-Ala) + di-trans,poly-cis-Undecaprenyl phosphate => MurAc(oyl-L-Ala-D-gamma-Glu-L-Lys-D-Ala-D-Ala)-diphospho-undecaprenol. UDPMurNAc(oyl-L-Ala-D-gamma-Glu-L-Lys-D-Ala-D-Ala) + di-trans,poly-cis-Undecaprenyl phosphate <=> UMP + MurAc(oyl-L-Ala-D-gamma-Glu-L-Lys-D-Ala-D-Ala)-diphospho-undecaprenol (R05629, EC 2.7.8.13). Catalysed by phospho-N-acetylmuramoyl-pentapeptide-transferase: PA27867_1580.
MurAc(oyl-L-Ala-D-gamma-Glu-L-Lys-D-Ala-D-Ala)-diphospho-undecaprenol => Undecaprenyl-diphospho-N-acetylmuramoyl-(N-acetylglucosamine)-L-alanyl-gamma-D-glutamyl-L-lysyl-D-alanyl-D-alanine. MurAc(oyl-L-Ala-D-gamma-Glu-L-Lys-D-Ala-D-Ala)-diphospho-undecaprenol + UDP-N-acetyl-alpha-D-glucosamine <=> Undecaprenyl-diphospho-N-acetylmuramoyl-(N-acetylglucosamine)-L-alanyl-gamma-D-glutamyl-L-lysyl-D-alanyl-D-alanine + UDP (R05662, EC 2.4.1.227). Catalysed by UDP-N-acetylglucosamine--N-acetylmuramyl-(pentapeptide) pyrophosphoryl-undecaprenol N-acetylglucosamine transferase: PA27867_1583.
Undecaprenyl-diphospho-N-acetylmuramoyl-(N-acetylglucosamine)-L-alanyl-gamma-D-glutamyl-L-lysyl-D-alanyl-D-alanine => Undecaprenyl-diphospho-N-acetylmuramoyl-(N-acetylglucosamine)-L-alanyl-D-isoglutaminyl-L-lysyl-D-alanyl-D-alanine. ATP + Undecaprenyl-diphospho-N-acetylmuramoyl-(N-acetylglucosamine)-L-alanyl-gamma-D-glutamyl-L-lysyl-D-alanyl-D-alanine + Ammonia <=> ADP + Orthophosphate + Undecaprenyl-diphospho-N-acetylmuramoyl-(N-acetylglucosamine)-L-alanyl-D-isoglutaminyl-L-lysyl-D-alanyl-D-alanine (R05030, EC 6.3.5.13). Catalysed by lipid II isoglutaminyl synthase (glutamine-hydrolysing): PA27867_1707.
UDP-N-acetylmuramoyl-L-alanyl-D-glutamate => UDP-N-acetylmuramoyl-L-alanyl-gamma-D-glutamyl-meso-2,6-diaminopimelate. ATP + UDP-N-acetylmuramoyl-L-alanyl-D-glutamate + meso-2,6-Diaminoheptanedioate <=> ADP + Orthophosphate + UDP-N-acetylmuramoyl-L-alanyl-gamma-D-glutamyl-meso-2,6-diaminopimelate (R02788, EC 6.3.2.13). Catalysed by UDP-N-acetylmuramoyl-L-alanyl-D-glutamate--2,6-diaminopimelate ligase: PA27867_0054, PA27867_1578.
UDP-N-acetylmuramoyl-L-alanyl-gamma-D-glutamyl-meso-2,6-diaminopimelate + D-Alanyl-D-alanine => UDP-N-acetylmuramoyl-L-alanyl-D-glutamyl-6-carboxy-L-lysyl-D-alanyl-D-alanine. ATP + UDP-N-acetylmuramoyl-L-alanyl-gamma-D-glutamyl-meso-2,6-diaminopimelate + D-Alanyl-D-alanine <=> ADP + Orthophosphate + UDP-N-acetylmuramoyl-L-alanyl-D-glutamyl-6-carboxy-L-lysyl-D-alanyl-D-alanine (R04617, EC 6.3.2.10). Catalysed by UDP-N-acetylmuramoyl-tripeptide--D-alanyl-D-alanine ligase: PA27867_1579.
UDP-N-acetylmuramoyl-L-alanyl-D-glutamyl-6-carboxy-L-lysyl-D-alanyl-D-alanine + di-trans,poly-cis-Undecaprenyl phosphate => Undecaprenyl-diphospho-N-acetylmuramoyl-L-alanyl-D-glutamyl-meso-2,6-diaminopimeloyl-D-alanyl-D-alanine. UDP-N-acetylmuramoyl-L-alanyl-D-glutamyl-6-carboxy-L-lysyl-D-alanyl-D-alanine + di-trans,poly-cis-Undecaprenyl phosphate <=> UMP + Undecaprenyl-diphospho-N-acetylmuramoyl-L-alanyl-D-glutamyl-meso-2,6-diaminopimeloyl-D-alanyl-D-alanine (R05630, EC 2.7.8.13). Catalysed by phospho-N-acetylmuramoyl-pentapeptide-transferase: PA27867_1580.
Undecaprenyl-diphospho-N-acetylmuramoyl-L-alanyl-D-glutamyl-meso-2,6-diaminopimeloyl-D-alanyl-D-alanine => Undecaprenyl-diphospho-N-acetylmuramoyl-(N-acetylglucosamine)-L-alanyl-D-glutamyl-meso-2,6-diaminopimeloyl-D-alanyl-D-alanine. Undecaprenyl-diphospho-N-acetylmuramoyl-L-alanyl-D-glutamyl-meso-2,6-diaminopimeloyl-D-alanyl-D-alanine + UDP-N-acetyl-alpha-D-glucosamine <=> Undecaprenyl-diphospho-N-acetylmuramoyl-(N-acetylglucosamine)-L-alanyl-D-glutamyl-meso-2,6-diaminopimeloyl-D-alanyl-D-alanine + UDP (R05032, EC 2.4.1.227). Catalysed by UDP-N-acetylglucosamine--N-acetylmuramyl-(pentapeptide) pyrophosphoryl-undecaprenol N-acetylglucosamine transferase: PA27867_1583.
UDP-N-acetyl-3-(1-carboxyvinyl)-D-glucosamine => UDP-N-acetylmuramate. UDP-N-acetylmuramate + NADP+ <=> UDP-N-acetyl-3-(1-carboxyvinyl)-D-glucosamine + NADPH + H+ (R03192, EC 1.3.1.98). Catalysed by UDP-N-acetylmuramate dehydrogenase: PA27867_0293.
D-Alanine <=> D-Alanyl-D-alanine. ATP + 2 D-Alanine <=> ADP + Orthophosphate + D-Alanyl-D-alanine (R01150, EC 6.3.2.4). Catalysed by D-alanine-D-alanine ligase: PA27867_2138, PA27867_3822.
trans,trans-Farnesyl diphosphate => di-trans,poly-cis-Undecaprenyl diphosphate. trans,trans-Farnesyl diphosphate + 8 Isopentenyl diphosphate <=> di-trans,poly-cis-Undecaprenyl diphosphate + 8 Diphosphate (R06447, EC 2.5.1.31). Catalysed by undecaprenyl diphosphate synthase: PA27867_1651.
di-trans,poly-cis-Undecaprenyl diphosphate => di-trans,poly-cis-Undecaprenyl phosphate. di-trans,poly-cis-Undecaprenyl diphosphate + H2O <=> di-trans,poly-cis-Undecaprenyl phosphate + Orthophosphate (R05627, EC 3.6.1.27). Catalysed by undecaprenyl-diphosphatase: PA27867_1751, PA27867_3864, PA27867_3883.

[Other genes on the map]
PA27867_0021: Cell division protein FtsW [K03588; EC 2.4.99.28]
PA27867_1582: Cell division protein [K03588; EC 2.4.99.28]
PA27867_1577: Peptidoglycan glycosyltransferase [K03587; EC 3.4.16.4]
PA27867_0020: Cell division protein FtsI [K05364]
PA27867_1776: D-alanyl-D-alanine endopeptidase [K07258; EC 3.4.16.4]
PA27867_2011: hypothetical protein [K07258; EC 3.4.16.4]
PA27867_0530: D-alanyl-D-alanine carboxypeptidase [K07259; EC 3.4.16.4, 3.4.21.-]
PA27867_0185: D-alanyl-D-alanine carboxypeptidase [K07260; EC 3.4.17.14]
PA27867_3640: D-alanyl-D-alanine carboxypeptidase [K07260; EC 3.4.17.14]

[Compounds on the reference map, across all species]
UDP-N-acetyl-alpha-D-glucosamine; D-Alanine; trans,trans-Farnesyl diphosphate; UDP-N-acetylmuramoyl-L-alanyl-D-glutamate; D-Alanyl-D-alanine; UDP-N-acetylmuramate; UDP-N-acetylmuramoyl-L-alanine; di-trans,poly-cis-Undecaprenyl diphosphate; UDP-N-acetyl-3-(1-carboxyvinyl)-D-glucosamine; UDPMurNAc(oyl-L-Ala-D-gamma-Glu-L-Lys-D-Ala-D-Ala); MurAc(oyl-L-Ala-D-gamma-Glu-L-Lys-D-Ala-D-Ala)-diphospho-undecaprenol; UDP-N-acetylmuramoyl-L-alanyl-gamma-D-glutamyl-meso-2,6-diaminopimelate; UDP-N-acetylmuramoyl-L-alanyl-D-glutamyl-6-carboxy-L-lysyl-D-alanyl-D-alanine; UDP-N-acetylmuramoyl-L-alanyl-gamma-D-glutamyl-L-lysine; Undecaprenyl-diphospho-N-acetylmuramoyl-(N-acetylglucosamine)-L-alanyl-gamma-D-glutamyl-L-lysyl-D-alanyl-D-alanine; Undecaprenyl-diphospho-N-acetylmuramoyl-(N-acetylglucosamine)-L-alanyl-D-isoglutaminyl-L-lysyl-D-alanyl-D-alanine; Undecaprenyl-diphospho-N-acetylmuramoyl-(N-acetylglucosamine)-L-alanyl-D-isoglutaminyl-L-lysyl-(glycyl)5-D-alanyl-D-alanine; Crosslinked peptidoglycan; Undecaprenyl-diphospho-N-acetylmuramoyl-L-alanyl-D-glutamyl-meso-2,6-diaminopimeloyl-D-alanyl-D-alanine; Undecaprenyl-diphospho-N-acetylmuramoyl-(N-acetylglucosamine)-L-alanyl-D-glutamyl-meso-2,6-diaminopimeloyl-D-alanyl-D-alanine; Undecaprenyl-diphospho-N-acetylmuramoyl-(N-acetylglucosamine)-L-alanyl-D-isoglutaminyl-L-lysyl-(glycyl)-D-alanyl-D-alanine; Undecaprenyl-diphospho-N-acetylmuramoyl-(N-acetylglucosamine)-L-alanyl-D-isoglutaminyl-L-lysyl-(glycyl)3-D-alanyl-D-alanine; Undecaprenyl-diphospho-N-acetylmuramoyl-(N-acetylglucosamine)-L-alanyl-gamma-D-glutamyl-L-lysyl-(L-alanyl-L-alanyl)-D-alanyl-D-alanine; Undecaprenyl-diphospho-N-acetylmuramoyl-(N-acetylglucosamine)-L-alanyl-gamma-D-glutamyl-L-lysyl-(L-alanyl)-D-alanyl-D-alanine; di-trans,poly-cis-Undecaprenyl phosphate; di-trans,poly-cis-Undecaprenol; UDP-N-acetyl-alpha-D-muramoyl-L-alanyl-L-glutamate

[Related pathways]
D-Amino acid metabolism; Amino sugar and nucleotide sugar metabolism; Terpenoid backbone biosynthesis
